S-adenosyl-L-methionine biosynthesis in Bacteroides stercoris

Class: Amino-acid biosynthesis. Proteins placed by automatic annotation (unreviewed entries).

Sub-pathway: S-adenosyl-L-methionine from L-methionine
Step 1 of 1: methionine adenosyltransferase (EC 2.5.1.6). Genes: metK (AA415_02151, A0A125MFJ0)
  L-methionine + ATP + H2O = S-adenosyl-L-methionine + phosphate + diphosphate [RHEA:21080]
